Phenylalanine, tyrosine and tryptophan biosynthesis in unclassified Barnesiellaceae (metagenomic species pangenome msp_1826)
Subsystem of Gut microbiome atlas model msp_1826, a genome-scale metabolic model of unclassified Barnesiellaceae (metagenomic species pangenome msp_1826). It holds 18 reactions.
The model file names no subsystems; reactions are grouped by the subsystem or pathway that their identifiers have in BiGG, VMH, KEGG or MetaCyc, so a group may be only a fragment of its pathway.

- L-Serine + indol → H2O + L-Tryptophan in the cytosol. L-Serine hydro-lyase (adding indoleglycerol-phosphate) (EC 4.2.1.20), no gene assigned.
- H+ + Pretyrosine → H2O + CO2 + L-Phenylalanine in the cytosol. L-Arogenate hydro-lyase (decarboxylating) (EC 4.2.1.51, 4.2.1.91), no gene assigned.
- H2O + Phosphoenolpyruvate + D-Erythrose4-phosphate → Phosphate + H+ + DAHP in the cytosol. Phosphoenolpyruvate:D-erythrose-4-phosphate (EC 2.5.1.54, 4.1.2.15), no gene assigned.
- DAHP → Phosphate + H+ + 5-Dehydroquinate in the cytosol. 2-Dehydro-3-deoxy-D-arabino-heptonate 7-phosphate phosphate-lyase (EC 4.2.3.4, 4.6.1.3), no gene assigned.
- 5-Dehydroquinate → H2O + 3-Dehydroshikimate in the cytosol. 3-Dehydroquinate hydro-lyase (EC 4.2.1.10), no gene assigned.
- NADP + Shikimate ⇌ NADPH + H+ + 3-Dehydroshikimate in the cytosol. Shikimate:NADP+ 5-oxidoreductase (EC 1.1.1.25, 1.1.1.282), no gene assigned.
- Glyceraldehyde3-phosphate + indol → Indoleglycerol phosphate in the cytosol. (1S,2R)-1-C-(indol-3-yl)glycerol 3-phosphate (EC 4.1.2.8, 4.2.1.20), no gene assigned.
- ATP + Shikimate → ADP + 3-phosphoshikimate in the cytosol. ATP:shikimate 3-phosphotransferase (EC 2.7.1.71), no gene assigned.
- Phosphoenolpyruvate + 3-phosphoshikimate ⇌ Phosphate + H+ + 5-O--1-Carboxyvinyl-3-phosphoshikimate in the cytosol. Phosphoenolpyruvate:3-phosphoshikimate (EC 2.5.1.19), no gene assigned.
- 5-O--1-Carboxyvinyl-3-phosphoshikimate → Phosphate + H+ + Chorismate in the cytosol. 5-O-(1-Carboxyvinyl)-3-phosphoshikimate phosphate-lyase (EC 4.2.3.5), no gene assigned.
- NH3 + Chorismate → H2O + Pyruvate + H+ + Anthranilate in the cytosol. Chorismate pyruvate-lyase (amino-accepting) (EC 4.1.3.27), no gene assigned.
- Anthranilate + PRPP → PPi + N-5-phosphoribosyl-anthranilate in the cytosol. N-(5-Phospho-D-ribosyl)anthranilate:pyrophosphate (EC 2.4.2.18), no gene assigned.
- N-5-phosphoribosyl-anthranilate ⇌ 1-(2-carboxyphenylamino)-1-deoxyribulose 5-phosphate in the cytosol. N-(5-Phospho-beta-D-ribosyl)anthranilate ketol-isomerase (EC 5.3.1.24), no gene assigned.
- H+ + 1-(2-carboxyphenylamino)-1-deoxyribulose 5-phosphate → H2O + CO2 + Indoleglycerol phosphate in the cytosol. 1-(2-Carboxyphenylamino)-1-deoxy-D-ribulose-5-phosphate (EC 4.1.1.48), no gene assigned.
- L-Glutamine + Chorismate → Pyruvate + L-Glutamate + H+ + Anthranilate in the cytosol. Chorismate pyruvate-lyase (amino-accepting) (EC 4.1.3.27), no gene assigned.
- Chorismate → Prephenate in the cytosol. Chorismate pyruvatemutase (EC 5.4.99.5), no gene assigned.
- H+ + Prephenate → H2O + CO2 + Phenylpyruvate in the cytosol. Prephenate hydro-lyase (decarboxylating) (EC 4.2.1.51, 4.2.1.91), no gene assigned.
- NAD + Prephenate → NADH + CO2 + p-hydroxyphenylpyruvate in the cytosol. Prephenate:NAD+ oxidoreductase(decarboxylating) (EC 1.3.1.12, 1.3.1.43, 1.3.1.52), no gene assigned.